MapMan bin: Cellular respiration > oxidative phosphorylation > ATP synthase complex > assembly > chaperone (ATP11)
Species: Panicum hallii
Database: MapMan bin assignment (PLAZA 5.0)
Identifier: 2.4.6.3.2
Parent bin: Cellular respiration > oxidative phosphorylation > ATP synthase complex > assembly

Genes assigned to this bin (1):
- Pahal.1G168200
